L-histidine biosynthesis in Paramicrobacterium agarici

Class: Amino-acid biosynthesis. Proteins placed by automatic annotation (unreviewed entries).

Sub-pathway: L-histidine from 5-phospho-alpha-D-ribose 1-diphosphate
Step 1 of 9: ATP phosphoribosyltransferase (EC 2.4.2.17). Genes: hisG (ATJ78_2294, A0A2A9DZI1)
  1-(5-phospho-beta-D-ribosyl)-ATP + diphosphate = 5-phospho-alpha-D-ribose 1-diphosphate + ATP [RHEA:18473]
Step 2 of 9: phosphoribosyl-ATP diphosphatase (EC 3.6.1.31). Genes: hisE (ATJ78_2293, A0A2A9DXC3)
  1-(5-phospho-beta-D-ribosyl)-ATP + H2O = 1-(5-phospho-beta-D-ribosyl)-5'-AMP + diphosphate + H(+) [RHEA:22828]
Step 3 of 9: phosphoribosyl-AMP cyclohydrolase (EC 3.5.4.19); phosphoribosyl-ATP diphosphatase (EC 3.6.1.31). Genes: hisI (ATJ78_2296, A0A2A9DYE0)
  1-(5-phospho-beta-D-ribosyl)-5'-AMP + H2O = 1-(5-phospho-beta-D-ribosyl)-5-[(5-phospho-beta-D-ribosylamino)methylideneamino]imidazole-4-carboxamide [RHEA:20049]
  1-(5-phospho-beta-D-ribosyl)-ATP + H2O = 1-(5-phospho-beta-D-ribosyl)-5'-AMP + diphosphate + H(+) [RHEA:22828]
Step 4 of 9: 1-(5-phosphoribosyl)-5-[(5-phosphoribosylamino)methylideneamino]imidazole-4-carboxamide isomerase (EC 5.3.1.16). Genes: hisA (ATJ78_2000, A0A2A9DY47)
  1-(5-phospho-beta-D-ribosyl)-5-[(5-phospho-beta-D-ribosylamino)methylideneamino]imidazole-4-carboxamide = 5-[(5-phospho-1-deoxy-D-ribulos-1-ylimino)methylamino]-1-(5-phospho-beta-D-ribosyl)imidazole-4-carboxamide [RHEA:15469]
Step 5 of 9: imidazole glycerol-phosphate synthase (EC 4.3.2.10). Genes: hisF (ATJ78_2295, A0A2A9DZI7)
  5-[(5-phospho-1-deoxy-D-ribulos-1-ylimino)methylamino]-1-(5-phospho-beta-D-ribosyl)imidazole-4-carboxamide + L-glutamine = D-erythro-1-(imidazol-4-yl)glycerol 3-phosphate + 5-amino-1-(5-phospho-beta-D-ribosyl)imidazole-4-carboxamide + L-glutamate + H(+) [RHEA:24793]
Step 5 of 9: imidazole glycerol-phosphate synthase (EC 4.3.2.10); glutaminase (EC 3.5.1.2). Genes: hisH (ATJ78_1999, A0A2A9DWU3)
  5-[(5-phospho-1-deoxy-D-ribulos-1-ylimino)methylamino]-1-(5-phospho-beta-D-ribosyl)imidazole-4-carboxamide + L-glutamine = D-erythro-1-(imidazol-4-yl)glycerol 3-phosphate + 5-amino-1-(5-phospho-beta-D-ribosyl)imidazole-4-carboxamide + L-glutamate + H(+) [RHEA:24793]
  L-glutamine + H2O = L-glutamate + NH4(+) [RHEA:15889]
Step 6 of 9: imidazoleglycerol-phosphate dehydratase (EC 4.2.1.19). Genes: hisB (ATJ78_1998, A0A2A9DWS8)
  D-erythro-1-(imidazol-4-yl)glycerol 3-phosphate = 3-(imidazol-4-yl)-2-oxopropyl phosphate + H2O [RHEA:11040]
Step 7 of 9: histidinol-phosphate transaminase (EC 2.6.1.9). Genes: hisC (ATJ78_1997, A0A2A9DYJ7)
  L-histidinol phosphate + 2-oxoglutarate = 3-(imidazol-4-yl)-2-oxopropyl phosphate + L-glutamate [RHEA:23744]
Step 9 of 9: histidinol dehydrogenase (EC 1.1.1.23). Genes: hisD (ATJ78_2407, A0A2A9DZU1)
  L-histidinol + 2 NAD(+) + H2O = L-histidine + 2 NADH + 3 H(+) [RHEA:20641]
